Organism: Nocardioides humilatus. Proteins placed by automatic annotation (unreviewed entries).

Member: 5-amino-6-(D-ribitylamino)uracil--L-tyrosine 4-hydroxyphenyl transferase (EC 2.5.1.147); 7,8-didemethyl-8-hydroxy-5-deazariboflavin synthase (EC 4.3.1.32). Genes: F0U44_02570 (A0A5B1LL67)
  5-amino-6-(D-ribitylamino)uracil + L-tyrosine + S-adenosyl-L-methionine = 5-amino-5-(4-hydroxybenzyl)-6-(D-ribitylimino)-5,6-dihydrouracil + 2-iminoacetate + 5'-deoxyadenosine + L-methionine + H(+) [RHEA:55200]
  5-amino-5-(4-hydroxybenzyl)-6-(D-ribitylimino)-5,6-dihydrouracil + S-adenosyl-L-methionine = 7,8-didemethyl-8-hydroxy-5-deazariboflavin + 5'-deoxyadenosine + L-methionine + NH4(+) + H(+) [RHEA:55204]

Pathway: coenzyme F0 biosynthesis (cofactor biosynthesis) in Nocardioides humilatus.
